Protein lipoylation via exogenous pathway in Providencia burhodogranariea DSM 19968

Class: Protein modification. Proteins placed by automatic annotation (unreviewed entries).

Sub-pathway: protein N(6)-(lipoyl)lysine from lipoate
Step 1 of 2: lipoate--protein ligase (EC 6.3.1.20). Genes: lplA (OOA_07345, K8WP62)
  L-lysyl-[lipoyl-carrier protein] + (R)-lipoate + ATP = N(6)-[(R)-lipoyl]-L-lysyl-[lipoyl-carrier protein] + AMP + diphosphate + H(+) [RHEA:49288]
